Arginine and proline metabolism - Cronobacter condimenti
KEGG pathway ccon00330
Organism: Cronobacter condimenti (Prokaryotes > Bacteria > Enterobacteria > Cronobacter)
The steps and any description are KEGG's general ones. This genome's genes are matched to them by orthology.
Class: Metabolism > Amino acid metabolism

## Arginine succinyltransferase pathway, arginine => glutamate (module M00879, complete in this genome)
Step 1: L-Arginine => N2-Succinyl-L-arginine. Succinyl-CoA + L-Arginine <=> CoA + N2-Succinyl-L-arginine (R00832, EC 2.3.1.109). Catalysed by arginine N-succinyltransferase: AFK62_08300.
Step 2: N2-Succinyl-L-arginine => N2-Succinyl-L-ornithine. N2-Succinyl-L-arginine + 2 H2O <=> N2-Succinyl-L-ornithine + CO2 + 2 Ammonia (R04189, EC 3.5.3.23). Catalysed by succinylarginine dihydrolase: AFK62_08310.
Step 3: N2-Succinyl-L-ornithine => N-Succinyl-L-glutamate 5-semialdehyde. N2-Succinyl-L-ornithine + 2-Oxoglutarate <=> N-Succinyl-L-glutamate 5-semialdehyde + L-Glutamate (R04217, EC 2.6.1.81). Catalysed by succinylornithine aminotransferase: AFK62_08295.
Step 4: N-Succinyl-L-glutamate 5-semialdehyde => N-Succinyl-L-glutamate. N-Succinyl-L-glutamate 5-semialdehyde + NAD+ + H2O <=> N-Succinyl-L-glutamate + NADH + H+ (R05049, EC 1.2.1.71). Catalysed by succinylglutamic semialdehyde dehydrogenase: astD (AFK62_08305).
Step 5: N-Succinyl-L-glutamate => L-Glutamate. N-Succinyl-L-glutamate + H2O <=> L-Glutamate + Succinate (R00411, EC 3.5.1.96). Catalysed by succinylglutamate desuccinylase: AFK62_08315.

## Polyamine biosynthesis, arginine => agmatine => putrescine => spermidine (module M00133, complete in this genome)
Step 1: L-Arginine => Agmatine. L-Arginine <=> Agmatine + CO2 (R00566, EC 4.1.1.19). Catalysed by arginine decarboxylase: AFK62_16285.
Step 2: Agmatine => Putrescine. Agmatine + H2O <=> Putrescine + Urea (R01157, EC 3.5.3.11). Catalysed by agmatinase: AFK62_16280.
Step 3: New starting compound: S-Adenosyl-L-methionine => S-Adenosylmethioninamine. S-Adenosyl-L-methionine + H+ <=> S-Adenosylmethioninamine + CO2 (R00178, EC 4.1.1.50). Catalysed by S-adenosylmethionine decarboxylase: AFK62_03815.
Step 4: S-Adenosylmethioninamine + Putrescine => Spermidine. S-Adenosylmethioninamine + Putrescine <=> 5'-Methylthioadenosine + Spermidine (R01920, EC 2.5.1.16). Catalysed by spermidine synthase: AFK62_03820.

## Proline biosynthesis, glutamate => proline (module M00015, complete in this genome)
Step 1: L-Glutamate => L-Glutamyl 5-phosphate. ATP + L-Glutamate <=> ADP + L-Glutamyl 5-phosphate (R00239, EC 2.7.2.11). Catalysed by glutamate 5-kinase: AFK62_04325.
Step 2: L-Glutamyl 5-phosphate => L-Glutamate 5-semialdehyde. L-Glutamate 5-semialdehyde + Orthophosphate + NADP+ <=> L-Glutamyl 5-phosphate + NADPH + H+ (R03313, EC 1.2.1.41). Catalysed by glutamate-5-semialdehyde dehydrogenase: AFK62_04330.
Step 3: L-Glutamate 5-semialdehyde <=> (S)-1-Pyrroline-5-carboxylate. L-Glutamate 5-semialdehyde <=> (S)-1-Pyrroline-5-carboxylate + H2O (R03314). Non-enzymatic.
Step 4: (S)-1-Pyrroline-5-carboxylate <=> L-Proline. L-Proline + NADP+ <=> (S)-1-Pyrroline-5-carboxylate + NADPH + H+ (R01251, EC 1.5.1.2). Catalysed by pyrroline-5-carboxylate reductase: AFK62_04855.

## Polyamine biosynthesis, arginine => ornithine => putrescine (module M00134, complete in this genome)
Step 1: L-Arginine => L-Ornithine. L-Arginine + H2O <=> L-Ornithine + Urea (R00551, EC 3.5.3.1). Catalysed by arginase: AFK62_20485.
Step 2: L-Ornithine => Putrescine. L-Ornithine <=> Putrescine + CO2 (R00670, EC 4.1.1.17). Catalysed by ornithine decarboxylase: AFK62_06025, AFK62_16915.

## Proline degradation, proline => glutamate (module M00970, complete in this genome)
Step 1: L-Proline => (S)-1-Pyrroline-5-carboxylate. L-Proline + Quinone <=> (S)-1-Pyrroline-5-carboxylate + Hydroquinone (R01253, EC 1.5.5.2). Catalysed by RHH-type transcriptional regulator, proline utilization regulon repressor / proline dehydrogenase / delta 1-pyrroline-5-carboxylate dehydrogenase: putA (AFK62_07365).
Step 2: (S)-1-Pyrroline-5-carboxylate <=> L-Glutamate 5-semialdehyde. L-Glutamate 5-semialdehyde <=> (S)-1-Pyrroline-5-carboxylate + H2O (R03314). Non-enzymatic.
Step 3: L-Glutamate 5-semialdehyde => L-Glutamate. L-Glutamate 5-semialdehyde + NADP+ + H2O <=> L-Glutamate + NADPH + H+ (R13148, EC 1.2.1.88). Catalysed by RHH-type transcriptional regulator, proline utilization regulon repressor / proline dehydrogenase / delta 1-pyrroline-5-carboxylate dehydrogenase: putA.

## GABA biosynthesis, prokaryotes, putrescine => GABA (module M00136, partly present)
Step 1: Putrescine => gamma-L-Glutamylputrescine. ATP + L-Glutamate + Putrescine <=> ADP + Orthophosphate + gamma-L-Glutamylputrescine (R07414, EC 6.3.1.11). Catalysed by gamma-glutamylputrescine synthase: AFK62_18985.
Step 2: gamma-L-Glutamylputrescine => gamma-Glutamyl-gamma-aminobutyraldehyde. Reaction R07415. No gene is listed for this step.
Step 3: gamma-Glutamyl-gamma-aminobutyraldehyde => 4-(L-gamma-Glutamylamino)butanoate. Reaction R07417 or R07418. No gene is listed for this step.
Step 4: 4-(L-gamma-Glutamylamino)butanoate => 4-Aminobutanoate. 4-(L-gamma-Glutamylamino)butanoate + H2O <=> 4-Aminobutanoate + L-Glutamate (R07419, EC 3.5.1.94). Catalysed by gamma-glutamyl-gamma-aminobutyrate hydrolase: AFK62_12455.

## Further reactions
- (S)-1-Pyrroline-5-carboxylate <=> L-Proline. L-Proline + NAD+ <=> (S)-1-Pyrroline-5-carboxylate + NADH + H+ (R01248, EC 1.5.1.2). Catalysed by pyrroline-5-carboxylate reductase: AFK62_04855.
- 4-Aminobutyraldehyde => 4-Aminobutanoate. 4-Aminobutyraldehyde + NAD+ + H2O <=> 4-Aminobutanoate + NADH + H+ (R02549, EC 1.2.1.19). Catalysed by aminobutyraldehyde dehydrogenase: AFK62_09275.
- Putrescine => N-Acetylputrescine. Acetyl-CoA + Putrescine <=> CoA + N-Acetylputrescine (R01154, EC 2.3.1.57). Catalysed by diamine N-acetyltransferase: AFK62_09935.
- Putrescine => 4-Aminobutyraldehyde. Putrescine + 2-Oxoglutarate <=> 4-Aminobutyraldehyde + L-Glutamate (R01155, EC 2.6.1.82). Catalysed by putrescine aminotransferase: AFK62_02555.
- Spermidine => 4-Aminobutyraldehyde. Spermidine + Oxygen + H2O <=> 1,3-Diaminopropane + 4-Aminobutyraldehyde + Hydrogen peroxide (R01914, EC 1.5.99.6). Catalysed by spermidine dehydrogenase: AFK62_09295.
- Spermidine => 4-Aminobutyraldehyde. Spermidine + Acceptor + H2O <=> 1,3-Diaminopropane + 4-Aminobutyraldehyde + Reduced acceptor (R01915, EC 1.5.99.6). Catalysed by spermidine dehydrogenase: AFK62_09295.
- Creatinine => N-Methylhydantoin. Creatinine + H2O <=> N-Methylhydantoin + Ammonia (R02922, EC 3.5.4.21). Catalysed by cytosine/creatinine deaminase: AFK62_02950.
- L-Glutamate 5-semialdehyde => L-Glutamate. L-Glutamate 5-semialdehyde + NAD+ + H2O <=> L-Glutamate + NADH + H+ (R00245, EC 1.2.1.88). Catalysed by RHH-type transcriptional regulator, proline utilization regulon repressor / proline dehydrogenase / delta 1-pyrroline-5-carboxylate dehydrogenase: putA.
- (S)-1-Pyrroline-5-carboxylate => L-Glutamate. (S)-1-Pyrroline-5-carboxylate + NAD+ + 2 H2O <=> L-Glutamate + NADH + H+ (R00707, EC 1.2.1.88). Catalysed by RHH-type transcriptional regulator, proline utilization regulon repressor / proline dehydrogenase / delta 1-pyrroline-5-carboxylate dehydrogenase: putA.
- L-1-Pyrroline-3-hydroxy-5-carboxylate => Hydroxyproline. Hydroxyproline + NAD+ <=> L-1-Pyrroline-3-hydroxy-5-carboxylate + NADH + H+ (R03291, EC 1.5.1.2). Catalysed by pyrroline-5-carboxylate reductase: AFK62_04855.
- L-1-Pyrroline-3-hydroxy-5-carboxylate => Hydroxyproline. Hydroxyproline + NADP+ <=> L-1-Pyrroline-3-hydroxy-5-carboxylate + NADPH + H+ (R03293, EC 1.5.1.2). Catalysed by pyrroline-5-carboxylate reductase: AFK62_04855.
- L-4-Hydroxyglutamate semialdehyde => L-erythro-4-Hydroxyglutamate. L-erythro-4-Hydroxyglutamate + NADH + H+ <=> L-4-Hydroxyglutamate semialdehyde + NAD+ + H2O (R05051, EC 1.2.1.88). Catalysed by RHH-type transcriptional regulator, proline utilization regulon repressor / proline dehydrogenase / delta 1-pyrroline-5-carboxylate dehydrogenase: putA.
- L-erythro-4-Hydroxyglutamate => (4R)-4-Hydroxy-2-oxoglutarate. L-erythro-4-Hydroxyglutamate + 2-Oxoglutarate <=> (4R)-4-Hydroxy-2-oxoglutarate + L-Glutamate (R05052, EC 2.6.1.1). Catalysed by aspartate aminotransferase: AFK62_07110.
- L-1-Pyrroline-3-hydroxy-5-carboxylate => L-erythro-4-Hydroxyglutamate. L-1-Pyrroline-3-hydroxy-5-carboxylate + NAD+ + 2 H2O <=> L-erythro-4-Hydroxyglutamate + NADH + H+ (R04444, EC 1.2.1.88). Catalysed by RHH-type transcriptional regulator, proline utilization regulon repressor / proline dehydrogenase / delta 1-pyrroline-5-carboxylate dehydrogenase: putA.
- L-1-Pyrroline-3-hydroxy-5-carboxylate => L-erythro-4-Hydroxyglutamate. L-1-Pyrroline-3-hydroxy-5-carboxylate + NADP+ + 2 H2O <=> L-erythro-4-Hydroxyglutamate + NADPH + H+ (R04445, EC 1.2.1.88). Catalysed by RHH-type transcriptional regulator, proline utilization regulon repressor / proline dehydrogenase / delta 1-pyrroline-5-carboxylate dehydrogenase: putA.

## Modules complete in this genome
- Polyamine biosynthesis, arginine => ornithine => putrescine (M00134)
- Polyamine biosynthesis, arginine => agmatine => putrescine => spermidine (M00133)
- Proline biosynthesis, glutamate => proline (M00015)
- Arginine succinyltransferase pathway, arginine => glutamate (M00879)
- Proline degradation, proline => glutamate (M00970)
